# Epstein-Barr virus infection - Crocuta crocuta (spotted hyena)
KEGG pathway ccru05169
Organism: Crocuta crocuta (spotted hyena) (Eukaryotes > Animals > Mammals > Carnivora)
Projected from a reference pathway through KEGG orthologs, so not all of it need apply to this organism.
Only part of this genome's gene assignments is listed here.
Class: Human Diseases > Infectious disease: viral

Epstein-Barr virus (EBV) is a gamma-herpes virus that widely infects human populations predominantly at an early age but remains mostly asymptomatic. EBV has been linked to a wide spectrum of human malignancies, including nasopharyngeal carcinoma and other hematologic cancers, like Hodgkin's lymphoma, Burkitt's lymphoma (BL), B-cell immunoblastic lymphoma in HIV patients, and posttransplant-associated lymphoproliferative diseases.  EBV has the unique ability to establish life-long latent infection in primary human B lymphocytes. During latent infection, EBV expresses a small subset of genes, including 6 nuclear antigens (EBNA-1, -2, -3A, -3B, -3C, and -LP), 3 latent membrane proteins (LMP-1, -2A, and -2B), 2 small noncoding RNAs (EBER-1 and 2). On the basis of these latent gene expression, three different latency patterns associated with the types of cancers are recognized.

Interactions and regulation (reference wiring, genes placed by orthology)
* 144237253 [TLR2] activates MYD88.
* MYD88 activates IRAK4/IRAK1.
* IRAK4/IRAK1 activates TAB1/TAB2.
* NFKB1/RELA dissociates from NFKBIB/NFKBIA.
* NFKB1/RELA induces expression of TNF and IL6.
* FAS activates FADD.
* FADD activates CASP8.
* CASP8 activates CASP3 and BID.
* BID activates BAX/BAK1.
* EIF2AK2 activates FADD.
* RIGI activates MAVS.
* MAVS activates the complex of TRAF6 + MAP3K7 + TAB1/TAB2 and TRAF3.
* The complex of TRAF6 + MAP3K7 + TAB1/TAB2 activates CHUK/IKBKB/IKBKG by phosphorylation.
* CHUK/IKBKB/IKBKG phosphorylates NFKBIB/NFKBIA.
* TRAF3 activates TBK1.
* TBK1 activates IRF3 by phosphorylation.
* IRF3 induces expression of IFNB1.
* APAF1 activates CASP9.
* CASP9 activates CASP3.
* IFNB1 activates IFNAR1/IFNAR2.
* IFNAR1/IFNAR2 activates JAK1 and TYK2.
* JAK1 activates the complex of STAT1 + STAT2.
* The complex of STAT1 + STAT2 induces expression of EIF2AK2, OAS3/OAS2/OAS1 and CXCL10.
* TYK2 activates the complex of STAT1 + STAT2.
* The complex of TAP1/TAP2 + TAPBP binds the complex of PDIA3 + CALR/144222241 [CALR].
* The complex of SIN3A + SAP30/SAP30L + NCOR2 + HDAC1/HDAC2 inhibits RBPJL/RBPJ.
* RBPJL/RBPJ induces expression of HES1, RUNX3 and MYC.
* USP7 activates TP53.
* TP53 induces expression of CDKN1A, GADD45G/GADD45B/GADD45A, BAX, BAK1, DDB2 and POLK.
* TRAF3/TRAF5 indirectly activates PIK3CB group (PIK3CB, PIK3CD, PIK3CA, PIK3R3, PIK3R1, PIK3R2) and MAP3K14.
* MAP3K14 activates CHUK by phosphorylation.
* CHUK activates NFKB2 by phosphorylation.
* NFKB2 induces expression of ENTPD3/ENTPD8/ENTPD1, CD40, CD44, ITGAL, CD58, ICAM1, TNFAIP3 and BCL2.
* PIK3CB group activates Phosphatidylinositol-3,4,5-trisphosphate.
* Phosphatidylinositol-3,4,5-trisphosphate activates AKT3/AKT2/AKT1.
* NFKB1/RELA induces expression of ENTPD3/ENTPD8/ENTPD1, CD40, CD44, ITGAL, CD58, ICAM1, TNFAIP3 and BCL2.
* MDM2/144244193 [MDM2] inhibits TP53 by ubiquitination.
* TRADD indirectly activates MAP3K14.
* TRADD activates the complex of TRAF6 + TAB1/TAB2 + MAP3K7 and the complex of TRAF2 + RIPK1.
* The complex of TRAF2 + RIPK1 activates MAP2K3/MAP2K6.
* MAP2K3/MAP2K6 activates MAPK13 group (MAPK13, MAPK14, MAPK11, MAPK12) by phosphorylation.
* MAPK13 group activates JUN by phosphorylation.
* JUN induces expression of ENTPD3/ENTPD8/ENTPD1, CD40, CD44, ITGAL, CD58, ICAM1, TNFAIP3 and BCL2.
* MAP3K7 activates CHUK/IKBKB/IKBKG and MAP2K4/MAP2K7 by phosphorylation.
* MAP2K4/MAP2K7 activates MAPK9/MAPK8/MAPK10 by phosphorylation.
* MAPK9/MAPK8/MAPK10 activates JUN by phosphorylation.
* NEDD4 inhibits LYN and SYK by ubiquitination.
* SYK activates PIK3CB group.
* PIK3CB group activates RAC1.
* LYN activates PIK3CB group.
* JAK3 activates the complex of STAT1 + STAT3.
* SKP2 inhibits CDKN1B by ubiquitination.
* CDKN1B inhibits the complex of CDK4/CDK6 + CCND1/CCND2/CCND3 and the complex of CDK2 + CCNA1 group (CCNA1, CCNA2, CCNE1, CCNE2).
* The complex of CDK2 + CCNA1 group phosphorylates RB1.
* RB1 dissociates from E2F1/E2F2/E2F3.
* The complex of CDK4/CDK6 + CCND1/CCND2/CCND3 phosphorylates RB1.
* CDKN1A inhibits the complex of CDK4/CDK6 + CCND1/CCND2/CCND3 and the complex of CDK2 + CCNA1 group.
* SKP2 activates RB1 by ubiquitination.
* 144221930 [IGH] activates LYN and SYK.
* SYK activates the complex of BTK + BLNK.
* SYK indirectly activates SYK.
* The complex of BTK + BLNK activates PLCG2.
* PLCG2 activates D-myo-Inositol 1,4,5-trisphosphate.
* LYN activates the complex of BTK + BLNK.
* LYN indirectly activates LYN.

Genes
* PIK3CB (144225483): phosphatidylinositol-4,5-bisphosphate 3-kinase catalytic subunit alpha/beta/delta [K00922; EC 2.7.1.153]
* PIK3CD (144231399): phosphatidylinositol-4,5-bisphosphate 3-kinase catalytic subunit alpha/beta/delta [K00922; EC 2.7.1.153]
* PIK3CA (144236923): phosphatidylinositol-4,5-bisphosphate 3-kinase catalytic subunit alpha/beta/delta [K00922; EC 2.7.1.153]
* ENTPD3 (144223653): apyrase [K01510; EC 3.6.1.5]
* ENTPD8 (144237833): apyrase [K01510; EC 3.6.1.5]
* ENTPD1 (144244219): apyrase [K01510; EC 3.6.1.5]
* APAF1 (144238436): apoptotic protease-activating factor [K02084]
* CDK4 (144226223): cyclin-dependent kinase 4 [K02089; EC 2.7.11.22]
* CDK6 (144241662): cyclin-dependent kinase 6 [K02091; EC 2.7.11.22]
* BAX (144217673): apoptosis regulator BAX [K02159]
* BCL2 (144242671): apoptosis regulator Bcl-2 [K02161]
* CASP3 (144229922): caspase 3 [K02187; EC 3.4.22.56]
* CDK2 (144226160): cyclin-dependent kinase 2 [K02206; EC 2.7.11.22]
* FADD (144233556): FAS-associated death domain protein [K02373]
* NFKB1 (144224662): nuclear factor NF-kappa-B p105 subunit [K02580]
* NFKBIB (144239752): NF-kappa-B inhibitor beta [K02581]
* PIK3R3 (144221580): phosphoinositide-3-kinase regulatory subunit alpha/beta/delta [K02649]
* PIK3R1 (144239466): phosphoinositide-3-kinase regulatory subunit alpha/beta/delta [K02649]
* PIK3R2 (144242202): phosphoinositide-3-kinase regulatory subunit alpha/beta/delta [K02649]
* RIPK1 (144236404): receptor-interacting serine/threonine-protein kinase 1 [K02861; EC 2.7.11.1]
* PSMD2 (144223626): 26S proteasome regulatory subunit N1 [K03028]
* PSMD4 (144238689): 26S proteasome regulatory subunit N10 [K03029]
* PSMD14 (144229049): 26S proteasome regulatory subunit N11 [K03030]
* PSMD8 (144239728): 26S proteasome regulatory subunit N12 [K03031]
* PSMD1 (144226620): 26S proteasome regulatory subunit N2 [K03032]
* PSMD3 (144244024): 26S proteasome regulatory subunit N3 [K03033]
* PSMD12 (144245034): 26S proteasome regulatory subunit N5 [K03035]
* PSMD11 (144219595): 26S proteasome regulatory subunit N6 [K03036]
* PSMD6 (144228441): 26S proteasome regulatory subunit N7 [K03037]
* PSMD7 (144224596): 26S proteasome regulatory subunit N8 [K03038]
* PSMD13 (144222430): 26S proteasome regulatory subunit N9 [K03039]
* PSMC4 (144239693): 26S proteasome regulatory subunit 6B [K03063]
* PSMC6 (144234799): 26S proteasome regulatory subunit T4 [K03064]
* PSMC3 (144234143): 26S proteasome regulatory subunit T5 [K03065]
* TNF (144228961): tumor necrosis factor superfamily, member 2 [K03156]
* CD40 (144233338): tumor necrosis factor receptor superfamily member 5 [K03160]
* TRADD (144224495): tumor necrosis factor receptor type 1-associated DEATH domain protein [K03171]
* TRAF2 (144237367): TNF receptor-associated factor 2 [K03173; EC 2.3.2.27]
* TRAF3 (144241891): TNF receptor-associated factor 3 [K03174]
* TRAF6 (144242511): TNF receptor-associated factor 6 [K03175; EC 2.3.2.27]
* POLK (144228109): DNA polymerase kappa [K03511; EC 2.7.7.7]
* SKP2 (144231086): F-box and leucine-rich repeat protein 1 (S-phase kinase-associated protein 2) [K03875]
* MYC (144232069): Myc proto-oncogene protein [K04377]
* FAS (144221418): tumor necrosis factor receptor superfamily member 6 [K04390]
* RAC1 (144227158): Ras-related C3 botulinum toxin substrate 1 [K04392]
* CASP8 (144217868): caspase 8 [K04398; EC 3.4.22.61]
* CASP9 (144241275): caspase 9 [K04399; EC 3.4.22.62]
* GADD45G (144227652): growth arrest and DNA-damage-inducible protein [K04402]
* GADD45B (144228684): growth arrest and DNA-damage-inducible protein [K04402]
* GADD45A (144241745): growth arrest and DNA-damage-inducible protein [K04402]
* TAB1 (144226509): TAK1-binding protein 1 [K04403]
* TAB2 (144241456): TAK1-binding protein 2 [K04404]
* MAP3K7 (144220112): mitogen-activated protein kinase kinase kinase 7 [K04427; EC 2.7.11.25]
* MAP2K4 (144217179): mitogen-activated protein kinase kinase 4 [K04430; EC 2.7.12.2]
* MAP2K7 (144216387): mitogen-activated protein kinase kinase 7 [K04431; EC 2.7.12.2]
* MAP2K3 (144217090): mitogen-activated protein kinase kinase 3 [K04432; EC 2.7.12.2]
* MAP2K6 (144244955): mitogen-activated protein kinase kinase 6 [K04433; EC 2.7.12.2]
* MAPK9 (144216810): mitogen-activated protein kinase 8/9/10 (c-Jun N-terminal kinase) [K04440; EC 2.7.11.24]
* MAPK8 (144217028): mitogen-activated protein kinase 8/9/10 (c-Jun N-terminal kinase) [K04440; EC 2.7.11.24]
* MAPK10 (144232328): mitogen-activated protein kinase 8/9/10 (c-Jun N-terminal kinase) [K04440; EC 2.7.11.24]
* MAPK13 (144224078): p38 MAP kinase [K04441; EC 2.7.11.24]
* MAPK14 (144224079): p38 MAP kinase [K04441; EC 2.7.11.24]
* MAPK11 (144226432): p38 MAP kinase [K04441; EC 2.7.11.24]
* MAPK12 (144226613): p38 MAP kinase [K04441; EC 2.7.11.24]
* JUN (144234782): transcription factor AP-1 [K04448]
* TP53 (144217086): tumor protein p53 [K04451]
* AKT3 (144229726): RAC serine/threonine-protein kinase [K04456; EC 2.7.11.1]
* AKT2 (144239761): RAC serine/threonine-protein kinase [K04456; EC 2.7.11.1]
* AKT1 (144241842): RAC serine/threonine-protein kinase [K04456; EC 2.7.11.1]
* MAP3K14 (144217957): mitogen-activated protein kinase kinase kinase 14 [K04466; EC 2.7.11.25]
* CHUK (144243624): inhibitor of nuclear factor kappa-B kinase subunit alpha [K04467; EC 2.7.11.10]
* NFKB2 (144218497): nuclear factor of kappa light polypeptide gene enhancer in B-cells 2 [K04469]
* CCND1 (144233558): G1/S-specific cyclin-D1 [K04503]
* STAT3 (144244005): signal transducer and activator of transcription 3 [K04692]
* BID (144227563): BH3 interacting domain death agonist [K04726]
* MYD88 (144239840): myeloid differentiation primary response protein MyD88 [K04729]
* IRAK1 (144236008): interleukin-1 receptor-associated kinase 1 [K04730; EC 2.7.11.1]
* IRAK4 (144222687): interleukin-1 receptor-associated kinase 4 [K04733; EC 2.7.11.1]
* NFKBIA (144235642): NF-kappa-B inhibitor alpha [K04734]
* RELA (144227977): transcription factor p65 [K04735]
* IFNAR1 (144232655): interferon receptor 1 [K05130]
* IFNAR2 (144232659): interferon receptor 2 [K05131]
* IL6 (144226285): interleukin 6 [K05405]
* TBK1 (144240786): TANK-binding kinase 1 [K05410; EC 2.7.11.10]
* IRF3 (144217790): interferon regulatory factor 3 [K05411]
* IFNB1 (144240365): interferon beta [K05415]
* TAP1 (144223992): ATP-binding cassette, subfamily B (MDR/TAP), member 2 [K05653; EC 7.4.2.14]
* TAP2 (144223994): ATP-binding cassette, subfamily B (MDR/TAP), member 3 [K05654; EC 7.4.2.14]
* ITGAL (144228530): integrin alpha L [K05718]
* LYN (144226746): tyrosine-protein kinase Lyn [K05854; EC 2.7.10.2]
* SYK (144227658): spleen tyrosine kinase [K05855; EC 2.7.10.2]
* PLCG2 (144223356): phosphatidylinositol phospholipase C, gamma-2 [K05859; EC 3.1.4.11]
* RBPJL (144232420): recombining binding protein suppressor of hairless [K06053]
* RBPJ (144241921): recombining binding protein suppressor of hairless [K06053]
* HES1 (144223677): hairy and enhancer of split 1 [K06054]
* SNW1 (144220414): SNW domain-containing protein 1 [K06063]
* NCOR2 (144218138): nuclear receptor co-repressor 2 [K06065]
* HDAC1 (144231130): histone deacetylase 1/2 [K06067; EC 3.5.1.98]
* HDAC2 (144244701): histone deacetylase 1/2 [K06067; EC 3.5.1.98]
* CD44 (144242540): CD44 antigen [K06256]
* CD3D (144242374): T-cell surface glycoprotein CD3 delta chain [K06450]
* CD3G (144242367): T-cell surface glycoprotein CD3 gamma chain [K06452]
* CD247 (144229709): CD3Z antigen, zeta polypeptide [K06453]
* CD19 (144228474): B-lymphocyte antigen CD19 [K06465]
* ICAM1 (144234600): intercellular adhesion molecule 1 [K06490]
* CD58 (144234088): CD58 antigen [K06492]
* RB1 (144243651): retinoblastoma-associated protein [K06618]
* E2F3 (144235984): transcription factor E2F3 [K06620]
* CDKN1B (144225278): cyclin-dependent kinase inhibitor 1B [K06624]
* CDKN1A (144224071): cyclin-dependent kinase inhibitor 1A [K06625]
* CCNE1 (144223843): G1/S-specific cyclin-E1 [K06626]
* CCNE2 (144237660): G1/S-specific cyclin-E1 [K06626]
* CCNA1 (144222130): cyclin-A [K06627]
* CCNA2 (144237213): cyclin-A [K06627]
* MDM2 (144240788): E3 ubiquitin-protein ligase Mdm2 [K06643; EC 2.3.2.27]
* 144244193: E3 ubiquitin-protein ligase Mdm2 [K06643; EC 2.3.2.27]
* ADRM1 (144225608): 26S proteasome regulatory subunit N13 [K06691]
* 144221930: immunoglobulin heavy chain [K06856]
* IKBKB (144239110): inhibitor of nuclear factor kappa-B kinase subunit beta [K07209; EC 2.7.11.10]
* IKBKG (144229648): inhibitor of nuclear factor kappa-B kinase subunit gamma [K07210]
* BTK (144241811): Bruton agammaglobulinemia tyrosine kinase [K07370; EC 2.7.10.2]
* BLNK (144244119): B-cell linker protein [K07371]
* B2M (144231880): beta-2-microglobulin [K08055]
* PDIA3 (144231896): protein disulfide-isomerase A3 [K08056; EC 5.3.4.1]
* 144222241: calreticulin [K08057]
* CALR (144232793): calreticulin [K08057]
* TAPBP (144224020): TAP binding protein (tapasin) [K08058]
* RUNX3 (144241088): runt-related transcription factor 3 [K09279]
* E2F2 (144241260): transcription factor E2F2 [K09389]
* TRAF5 (144230841): TNF receptor-associated factor 5 [K09849]
* DDB2 (144234150): DNA damage-binding protein 2 [K10140]
* CCND2 (144227519): G1/S-specific cyclin-D2 [K10151]
* CCND3 (144232203): G1/S-specific cyclin-D3 [K10152]
* 144237253: toll-like receptor 2 [K10159]
* NEDD4 (144218327): E3 ubiquitin-protein ligase NEDD4 [K10591; EC 2.3.2.26]
* SEM1 (144232520): 26 proteasome complex subunit DSS1 [K10881]
* JAK1 (144233298): Janus kinase 1 [K11217; EC 2.7.10.2]
* JAK3 (144242276): Janus kinase 3 [K11218; EC 2.7.10.2]
* TYK2 (144234597): non-receptor tyrosine-protein kinase TYK2 [K11219; EC 2.7.10.2]
* STAT1 (144244861): signal transducer and activator of transcription 1 [K11220]
* STAT2 (144226182): signal transducer and activator of transcription 2 [K11221]
* SIN3A (144216110): paired amphipathic helix protein Sin3a [K11644]
* USP7 (144239206): ubiquitin carboxyl-terminal hydrolase 7 [K11838; EC 3.4.19.12]
* TNFAIP3 (144241486): tumor necrosis factor, alpha-induced protein 3 [K11859; EC 3.4.19.12]
* RIGI (144229771): ATP-dependent RNA helicase DDX58 [K12646; EC 5.6.2.6]
* MAVS (144233888): mitochondrial antiviral-signaling protein [K12648]
* CXCL10 (144220967): C-X-C motif chemokine 10 [K12671]
* BAK1 (144223972): Bcl-2 homologous antagonist/killer [K14021]
* OAS3 (144218127): 2'-5'-oligoadenylate synthetase [K14216; EC 2.7.7.84]
* OAS2 (144218205): 2'-5'-oligoadenylate synthetase [K14216; EC 2.7.7.84]
* OAS1 (144218206): 2'-5'-oligoadenylate synthetase [K14216; EC 2.7.7.84]
* EIF2AK2 (144231719): eukaryotic translation initiation factor 2-alpha kinase 2 [K16195; EC 2.7.11.1]
* BCL2L11 (144239379): Bcl-2-like protein 11 [K16341]
* E2F1 (144235764): transcription factor E2F1 [K17454]
* SAP30 (144244365): histone deacetylase complex subunit SAP30 [K19202]
* SAP30L (144245342): histone deacetylase complex subunit SAP30 [K19202]
